L-arabinose degradation via L-ribulose in Persicitalea jodogahamensis

Class: Carbohydrate degradation. Proteins placed by automatic annotation (unreviewed entries).

Sub-pathway: D-xylulose 5-phosphate from L-arabinose (bacterial route)
Step 1 of 3: L-arabinose isomerase (EC 5.3.1.4). Genes: araA (GCM10007390_00160, A0A8J3G762)
  beta-L-arabinopyranose = L-ribulose [RHEA:14821]
Step 2 of 3: ribulokinase (EC 2.7.1.16). Genes: araB (GCM10007390_00170, A0A8J3G6V5)
  D-ribulose + ATP = D-ribulose 5-phosphate + ADP + H(+) [RHEA:17601]
  L-ribulose + ATP = L-ribulose 5-phosphate + ADP + H(+) [RHEA:22072]
